Mismatch repair - Campylobacter sp. RM16704
KEGG pathway camr03430
Organism: Campylobacter sp. RM16704 (Prokaryotes > Bacteria > Campylobacterota > Campylobacter)
Projected from a reference pathway through KEGG orthologs, so not all of it need apply to this organism.
Class: Genetic Information Processing > Replication and repair

DNA mismatch repair (MMR) is a highly conserved biological pathway that plays a key role in maintaining genomic stability. MMR corrects DNA mismatches generated during DNA replication, thereby preventing mutations from becoming permanent in dividing cells. MMR also suppresses homologous recombination and was recently shown to play a role in DNA damage signaling. Defects in MMR are associated with genome-wide instability, predisposition to certain types of cancer including HNPCC, resistance to certain chemotherapeutic agents, and abnormalities in meiosis and sterility in mammalian systems. The Escherichia coli MMR pathway has been extensively studied and is well characterized. In E. coli, the mismatch-activated MutS-MutL-ATP complex licenses MutH to incise the nearest unmethylated GATC sequence. UvrD and an exonuclease generate a gap. This gap is filled by pol III and DNA ligase. The GATC sites are then methylated by Dam. Several human MMR proteins have been identified based on their homology to E. coli MMR proteins. These include human homologs of MutS and MutL. Although E. coli MutS and MutL proteins are homodimers, human MutS and MutL homologs are heterodimers. The role of hemimethylated dGATC sites as a signal for strand discrimination is not conserved from E. coli to human. Human MMR is presumed to be nick-directed in vivo, and is thought to discriminate daughter and template strands using a strand-specific nick.

Genes:
- mutS2 (CAQ16704_1147): DNA mismatch binding protein, MutS2 family [K07456]
- CAQ16704_1043: UvrD/REP family helicase [K03657; EC 5.6.2.4]
- rep (CAQ16704_0758): ATP-dependent DNA helicase [K03657; EC 5.6.2.4]
- xseA (CAQ16704_1357): exodeoxyribonuclease VII, large subunit [K03601; EC 3.1.11.6]
- xseB (CAQ16704_1152): exodeoxyribonuclease VII, small subunit [K03602; EC 3.1.11.6]
- recJ (CAQ16704_0010): single-stranded DNA-specific exonuclease [K07462; EC 3.1.-.-]
- ssb (CAQ16704_0941): single-strand DNA binding protein [K03111]
- dnaE (CAQ16704_0873): DNA polymerase III, alpha subunit [K02337; EC 2.7.7.7]
- dnaN (CAQ16704_0002): DNA polymerase III, beta subunit [K02338; EC 2.7.7.7]
- dnaX (CAQ16704_0491): DNA polymerase III, gamma and tau subunits [K02343; EC 2.7.7.7]
- holA (CAQ16704_0939): DNA polymerase III, delta subunit [K02340; EC 2.7.7.7]
- holB (CAQ16704_0861): DNA polymerase III, delta prime subunit [K02341; EC 2.7.7.7]
- dnaQ (CAQ16704_1014): DNA polymerase III, epsilon subunit [K02342; EC 2.7.7.7]
- ligA (CAQ16704_0859): DNA ligase, NAD-dependent [K01972; EC 6.5.1.2]
